Hyaluronan biosynthesis in Sterrhoptilus dennistouni

Class: Glycan biosynthesis. Proteins placed by automatic annotation (unreviewed entries).

Member: hyaluronan synthase (EC 2.4.1.212). Genes: Has2 (STEDEN_R14216, A0A7K9S652)
  [hyaluronan](n) + UDP-N-acetyl-alpha-D-glucosamine = N-acetyl-beta-D-glucosaminyl-(1->4)-[hyaluronan](n) + UDP + H(+) [RHEA:20465]
  N-acetyl-beta-D-glucosaminyl-(1->4)-[hyaluronan](n) + UDP-alpha-D-glucuronate = [hyaluronan](n+1) + UDP + H(+) [RHEA:12528]
